Clusters of the STRING functional association network
Organism: Streptomyces cellulosae
Each line gives the genes, then the name.

GCA_000721105_01360; GCA_000721105_01517; GCA_000721105_01518; GCA_000721105_01699; GCA_000721105_02294; GCA_000721105_02399; GCA_000721105_03641; GCA_000721105_04523; GCA_000721105_04524; GCA_000721105_04525; GCA_000721105_04526; GCA_000721105_04786; GCA_000721105_05140; GCA_000721105_05796; GCA_000721105_06428; GCA_000721105_07491; GCA_000721105_07668; GCA_000721105_07872; GCA_000721105_07897; GCA_000721105_08218; GCA_000721105_08219; GCA_000721105_08610; GCA_000721105_08624; GCA_000721105_08924; GCA_000721105_08925 -> Mixed, incl. ABC transporter transmembrane region, and Calcium ion transport
GCA_000721105_01517; GCA_000721105_01518; GCA_000721105_03641; GCA_000721105_04523; GCA_000721105_04524; GCA_000721105_04525; GCA_000721105_04526; GCA_000721105_04786; GCA_000721105_05796; GCA_000721105_07491; GCA_000721105_07668; GCA_000721105_07872; GCA_000721105_07897; GCA_000721105_08218; GCA_000721105_08219; GCA_000721105_08610; GCA_000721105_08624; GCA_000721105_08924; GCA_000721105_08925 -> Mixed, incl. ABC transporter transmembrane region, and Calcium ion transport
GCA_000721105_01517; GCA_000721105_01518; GCA_000721105_03641; GCA_000721105_04523; GCA_000721105_04524; GCA_000721105_04525; GCA_000721105_04526; GCA_000721105_07668; GCA_000721105_07897; GCA_000721105_08610; GCA_000721105_08924; GCA_000721105_08925 -> Mixed, incl. ABC-2 family transporter protein, and ABC transporter transmembrane region
GCA_000721105_04523; GCA_000721105_04524; GCA_000721105_04525; GCA_000721105_04526; GCA_000721105_08610 -> ABC-2 family transporter protein, and ABC transporter transmembrane region
GCA_000721105_04786; GCA_000721105_05796; GCA_000721105_07491; GCA_000721105_07872; GCA_000721105_08218; GCA_000721105_08219; GCA_000721105_08624 -> Mixed, incl. Calcium ion transport, and Sodium
GCA_000721105_02750; GCA_000721105_02751; GCA_000721105_02752; GCA_000721105_02753; GCA_000721105_02754 -> Mixed, incl. ABC-2 family transporter protein, and ABC-2 family transporter protein
GCA_000721105_01806; GCA_000721105_01809; GCA_000721105_01810; GCA_000721105_01811; GCA_000721105_01812 -> Mixed, incl. WD40-like Beta Propeller Repeat, and Histidine kinase
GCA_000721105_07203; GCA_000721105_07204; GCA_000721105_07205; GCA_000721105_07206; GCA_000721105_07207; GCA_000721105_07208; GCA_000721105_07209; GCA_000721105_07210; GCA_000721105_07211; GCA_000721105_08430 -> MlaD protein, and Permease MlaE
GCA_000721105_07203; GCA_000721105_07204; GCA_000721105_07205; GCA_000721105_07209; GCA_000721105_07210 -> Permease MlaE, and MlaD protein
GCA_000721105_01170; GCA_000721105_01171; GCA_000721105_01172; GCA_000721105_04913; GCA_000721105_04915 -> Mixed, incl. The CHAD domain is an alpha-helical domain functionally associated with some members of the adenylate cyclase family . It has conserved histidines that may chelate metals., and ABC-2 family transporter protein
GCA_000721105_01234; GCA_000721105_01235; GCA_000721105_01237; GCA_000721105_01238; GCA_000721105_01239; GCA_000721105_01240 -> Mixed, incl. Radical SAM superfamily, and Elongator protein 3, MiaB family, Radical SAM
GCA_000721105_04601; GCA_000721105_04605; GCA_000721105_04606; GCA_000721105_06261; GCA_000721105_08028 -> Mixed, incl. Periplasmic binding protein, and Siderophore-interacting FAD-binding domain
GCA_000721105_02336; GCA_000721105_02337; GCA_000721105_02338; GCA_000721105_02339; GCA_000721105_02340; GCA_000721105_02552; GCA_000721105_02553; GCA_000721105_02555; GCA_000721105_03748; GCA_000721105_03749; GCA_000721105_03750; GCA_000721105_03751; GCA_000721105_03753; GCA_000721105_04492; GCA_000721105_04493; GCA_000721105_04494; GCA_000721105_07900; GCA_000721105_07901 -> Mixed, incl. Transcriptional regulator PadR-like family, and Response to pH
GCA_000721105_02336; GCA_000721105_02337; GCA_000721105_02338; GCA_000721105_02339; GCA_000721105_02340; GCA_000721105_02552; GCA_000721105_02553; GCA_000721105_02555; GCA_000721105_04492; GCA_000721105_04493; GCA_000721105_04494; GCA_000721105_07900; GCA_000721105_07901 -> Mixed, incl. Response to pH, and Transcriptional regulator PadR-like family
GCA_000721105_02336; GCA_000721105_02337; GCA_000721105_02338; GCA_000721105_02339; GCA_000721105_02340 -> Mixed, incl. Prohibitin homologues, and Transcriptional regulator PadR-like family
GCA_000721105_04492; GCA_000721105_04493; GCA_000721105_04494; GCA_000721105_07900; GCA_000721105_07901 -> Mixed, incl. Response to pH
GCA_000721105_03748; GCA_000721105_03749; GCA_000721105_03750; GCA_000721105_03751; GCA_000721105_03753 -> Mixed, incl. Transcriptional regulator PadR-like family
GCA_000721105_02644; GCA_000721105_02648; GCA_000721105_02649; GCA_000721105_02650; GCA_000721105_02651 -> Mixed, incl. Possible lysine decarboxylase, and Carbon-sulfur lyase activity
GCA_000721105_06872; GCA_000721105_06873; GCA_000721105_06874; GCA_000721105_07341; GCA_000721105_07342; GCA_000721105_07343 -> Mixed, incl. Protein of unknown function (DUF4232), and Antioxidant
GCA_000721105_00073; GCA_000721105_00074; GCA_000721105_00075; GCA_000721105_00076; GCA_000721105_00077; GCA_000721105_00078; GCA_000721105_00079; GCA_000721105_00080; GCA_000721105_01064; GCA_000721105_01065; GCA_000721105_01066; GCA_000721105_01067; GCA_000721105_01354; GCA_000721105_01355; GCA_000721105_01356; GCA_000721105_01357; GCA_000721105_01743; GCA_000721105_01744; GCA_000721105_01745; GCA_000721105_01840; GCA_000721105_02596; GCA_000721105_03310; GCA_000721105_03311; GCA_000721105_03312; GCA_000721105_03556; GCA_000721105_03557; GCA_000721105_03558; GCA_000721105_03777; GCA_000721105_03778; GCA_000721105_03779; GCA_000721105_03780; GCA_000721105_04997; GCA_000721105_04998; GCA_000721105_06640; GCA_000721105_06641; GCA_000721105_06642; GCA_000721105_06643; GCA_000721105_06644; GCA_000721105_06645; GCA_000721105_06891; GCA_000721105_06986; GCA_000721105_07480; GCA_000721105_07481; GCA_000721105_07482; GCA_000721105_07483; GCA_000721105_07484; GCA_000721105_07485; GCA_000721105_07486; GCA_000721105_07487; GCA_000721105_07488; GCA_000721105_07489; GCA_000721105_07810; GCA_000721105_07811; GCA_000721105_08233; GCA_000721105_09038; GCA_000721105_09047 -> Sulfur metabolism, and NMT1/THI5 like
GCA_000721105_00073; GCA_000721105_00074; GCA_000721105_00075; GCA_000721105_00076; GCA_000721105_00077; GCA_000721105_00078; GCA_000721105_00079; GCA_000721105_00080; GCA_000721105_01064; GCA_000721105_01065; GCA_000721105_01066; GCA_000721105_01067; GCA_000721105_01354; GCA_000721105_01355; GCA_000721105_01356; GCA_000721105_01357; GCA_000721105_01743; GCA_000721105_01744; GCA_000721105_01745; GCA_000721105_01840; GCA_000721105_03310; GCA_000721105_03311; GCA_000721105_03312; GCA_000721105_03556; GCA_000721105_03557; GCA_000721105_03558; GCA_000721105_03777; GCA_000721105_03778; GCA_000721105_03779; GCA_000721105_03780; GCA_000721105_06640; GCA_000721105_06641; GCA_000721105_06642; GCA_000721105_06643; GCA_000721105_06644; GCA_000721105_06645; GCA_000721105_06891; GCA_000721105_07480; GCA_000721105_07481; GCA_000721105_07482; GCA_000721105_07483; GCA_000721105_07484; GCA_000721105_07485; GCA_000721105_07486; GCA_000721105_07487; GCA_000721105_07488; GCA_000721105_07489; GCA_000721105_08233 -> Sulfur metabolism, and NMT1/THI5 like
GCA_000721105_00073; GCA_000721105_00074; GCA_000721105_00075; GCA_000721105_00076; GCA_000721105_00077; GCA_000721105_00078; GCA_000721105_00079; GCA_000721105_00080; GCA_000721105_01064; GCA_000721105_01065; GCA_000721105_01066; GCA_000721105_01067; GCA_000721105_01354; GCA_000721105_01355; GCA_000721105_01356; GCA_000721105_01357; GCA_000721105_01743; GCA_000721105_01744; GCA_000721105_01745; GCA_000721105_01840; GCA_000721105_03310; GCA_000721105_03311; GCA_000721105_03312; GCA_000721105_03556; GCA_000721105_03557; GCA_000721105_03558; GCA_000721105_03777; GCA_000721105_03778; GCA_000721105_03779; GCA_000721105_03780; GCA_000721105_06891; GCA_000721105_07480; GCA_000721105_07481; GCA_000721105_07482; GCA_000721105_07483; GCA_000721105_07484; GCA_000721105_07485; GCA_000721105_07486; GCA_000721105_07487; GCA_000721105_07488; GCA_000721105_07489; GCA_000721105_08233 -> Sulfur metabolism, and NMT1/THI5 like
GCA_000721105_00073; GCA_000721105_00074; GCA_000721105_00075; GCA_000721105_00076; GCA_000721105_00077; GCA_000721105_00078; GCA_000721105_00079; GCA_000721105_00080; GCA_000721105_01064; GCA_000721105_01065; GCA_000721105_01066; GCA_000721105_01067; GCA_000721105_01354; GCA_000721105_01355; GCA_000721105_01356; GCA_000721105_01357; GCA_000721105_01743; GCA_000721105_01744; GCA_000721105_01745; GCA_000721105_01840; GCA_000721105_03310; GCA_000721105_03311; GCA_000721105_03312; GCA_000721105_03556; GCA_000721105_03557; GCA_000721105_03558; GCA_000721105_03777; GCA_000721105_03778; GCA_000721105_03779; GCA_000721105_03780 -> Sulfur metabolism, and NMT1/THI5 like
GCA_000721105_01064; GCA_000721105_01065; GCA_000721105_01066; GCA_000721105_01067; GCA_000721105_01354; GCA_000721105_01355; GCA_000721105_01356; GCA_000721105_01357; GCA_000721105_01840; GCA_000721105_03310; GCA_000721105_03311; GCA_000721105_03312; GCA_000721105_03556; GCA_000721105_03557; GCA_000721105_03558; GCA_000721105_03777; GCA_000721105_03778; GCA_000721105_03779; GCA_000721105_03780 -> NMT1/THI5 like, and Sulfur metabolism
GCA_000721105_01064; GCA_000721105_01065; GCA_000721105_01066; GCA_000721105_01067; GCA_000721105_01354; GCA_000721105_01355; GCA_000721105_01356; GCA_000721105_01357; GCA_000721105_01840; GCA_000721105_03310; GCA_000721105_03311; GCA_000721105_03312 -> NMT1/THI5 like, and Sulfur metabolism
GCA_000721105_01354; GCA_000721105_01355; GCA_000721105_01356; GCA_000721105_01357; GCA_000721105_03310; GCA_000721105_03311; GCA_000721105_03312 -> NMT1/THI5 like, and Sulfur metabolism
GCA_000721105_01064; GCA_000721105_01065; GCA_000721105_01066; GCA_000721105_01067; GCA_000721105_01840 -> NMT1/THI5 like, and Nitrogen metabolism
GCA_000721105_00208; GCA_000721105_00209; GCA_000721105_00210; GCA_000721105_00236; GCA_000721105_00237; GCA_000721105_00240; GCA_000721105_00255; GCA_000721105_00718; GCA_000721105_01048; GCA_000721105_01049; GCA_000721105_01161; GCA_000721105_01162; GCA_000721105_01554; GCA_000721105_01685; GCA_000721105_01686; GCA_000721105_01687; GCA_000721105_01706; GCA_000721105_01713; GCA_000721105_01714; GCA_000721105_02006; GCA_000721105_02422; GCA_000721105_02934; GCA_000721105_03085; GCA_000721105_03386; GCA_000721105_03626; GCA_000721105_03627; GCA_000721105_03628; GCA_000721105_03629; GCA_000721105_03630; GCA_000721105_04519; GCA_000721105_04535; GCA_000721105_04631; GCA_000721105_04819; GCA_000721105_04852; GCA_000721105_04857; GCA_000721105_04862; GCA_000721105_04869; GCA_000721105_04870; GCA_000721105_04871; GCA_000721105_05622; GCA_000721105_06222; GCA_000721105_06223; GCA_000721105_06224; GCA_000721105_06546; GCA_000721105_06683; GCA_000721105_06791; GCA_000721105_06828; GCA_000721105_06945; GCA_000721105_07261; GCA_000721105_07446; GCA_000721105_07616; GCA_000721105_07701; GCA_000721105_07707; GCA_000721105_08015 -> Mixed, incl. Lipid oxidation, and Enoyl-CoA hydratase/isomerase
GCA_000721105_00208; GCA_000721105_00209; GCA_000721105_00210; GCA_000721105_00237; GCA_000721105_00240; GCA_000721105_00255; GCA_000721105_00718; GCA_000721105_01048; GCA_000721105_01049; GCA_000721105_01161; GCA_000721105_01162; GCA_000721105_01554; GCA_000721105_01685; GCA_000721105_01686; GCA_000721105_01687; GCA_000721105_01706; GCA_000721105_01713; GCA_000721105_01714; GCA_000721105_02006; GCA_000721105_02422; GCA_000721105_02934; GCA_000721105_03085; GCA_000721105_03386; GCA_000721105_04519; GCA_000721105_04535; GCA_000721105_04631; GCA_000721105_04819; GCA_000721105_04852; GCA_000721105_04857; GCA_000721105_04862; GCA_000721105_04869; GCA_000721105_04870; GCA_000721105_04871; GCA_000721105_05622; GCA_000721105_06222; GCA_000721105_06223; GCA_000721105_06224; GCA_000721105_06546; GCA_000721105_06683; GCA_000721105_06791; GCA_000721105_06828; GCA_000721105_06945; GCA_000721105_07261; GCA_000721105_07446; GCA_000721105_07616; GCA_000721105_07701; GCA_000721105_07707; GCA_000721105_08015 -> Lipid oxidation, and Enoyl-CoA hydratase/isomerase
GCA_000721105_00075; GCA_000721105_00076; GCA_000721105_00077; GCA_000721105_00078; GCA_000721105_00079 -> Mixed, incl. NMT1/THI5 like, and Substrate binding domain of ABC-type glycine betaine transport system
GCA_000721105_00208; GCA_000721105_00209; GCA_000721105_00210; GCA_000721105_00240; GCA_000721105_00255; GCA_000721105_00718; GCA_000721105_01048; GCA_000721105_01049; GCA_000721105_01161; GCA_000721105_01162; GCA_000721105_01554; GCA_000721105_01685; GCA_000721105_01686; GCA_000721105_01687; GCA_000721105_01706; GCA_000721105_01713; GCA_000721105_01714; GCA_000721105_02006; GCA_000721105_02422; GCA_000721105_02934; GCA_000721105_03085; GCA_000721105_03386; GCA_000721105_04519; GCA_000721105_04535; GCA_000721105_04631; GCA_000721105_04819; GCA_000721105_04852; GCA_000721105_05622; GCA_000721105_06222; GCA_000721105_06223; GCA_000721105_06224; GCA_000721105_06546; GCA_000721105_06683; GCA_000721105_06791; GCA_000721105_06828; GCA_000721105_06945; GCA_000721105_07261; GCA_000721105_07446; GCA_000721105_07616; GCA_000721105_07701; GCA_000721105_07707; GCA_000721105_08015 -> Lipid oxidation, and Enoyl-CoA hydratase/isomerase
